Organism: Notodromas monacha. Proteins placed by automatic annotation (unreviewed entries).

Member: diacylglycerol O-acyltransferase (EC 2.3.1.20); long-chain-alcohol O-fatty-acyltransferase (EC 2.3.1.75). Genes: NMOB1V02_LOCUS75 (A0A7R9BCS2)
  an acyl-CoA + a 1,2-diacyl-sn-glycerol = a triacyl-sn-glycerol + CoA [RHEA:10868]
  a long chain fatty alcohol + a fatty acyl-CoA = a long-chain alcohol wax ester + CoA [RHEA:38443]

Pathway: triacylglycerol biosynthesis (glycerolipid metabolism) in Notodromas monacha.
